Pathway: Carbon fixation pathways in prokaryotes - Tepidibacter aestuarii
KEGG pathway teb00720
Organism: Tepidibacter aestuarii (Prokaryotes > Bacteria > Clostridia > Tepidibacter)
Projected from a reference pathway through KEGG orthologs, so not all of it need apply to this organism.
Class: Metabolism > Energy metabolism

Carbon fixation is an important pathway for autotrophs living in various environments. Plants and cyanobacteria fix CO2 as organic compounds using solar energy mainly by the reductive pentose phosphate cycle (also called Calvin cycle, Calvin-Benson cycle, or Calvin-Benson-Bassham cycle). There are, at least, five additional carbon fixation pathways known to exist in autotrophic bacteria and archaea, which differ in reducing compounds, energy source, and oxygen sensitivity of enzymes. (i) The reductive citric acid cycle (Arnon-Buchanan cycle) is found in microaerophiles and anaerobes, such as green sulfur bacteria. In one complete turn of this cycle, four molecules of CO2 are fixed by the enzymes that are sensitive to oxygen, resulting in the production of one molecule of oxaloacetate, which is itself an intermediate of the cycle. (ii) The reductive acetyl-CoA pathway (Wood-Ljungdahl pathway) is found in strictly anaerobic bacteria and archaea (Proteobacteria, Planctomycetes, Spirochaetes, and Euryarchaeota), some of which are methane-forming. A bifunctional enzyme, carbon monoxide dehydrogenase/acetyl-CoA synthase, catalyzes the reactions from CO2 to CO and from CO2 to a methyl group, and then to generate acetyl-CoA. (iii) The 3-hydroxypropionate bicycle is found in some green non-sulphur bacteria of the family Chloroflexaceae. In one complete turn of this bicycle, three molecules of bicarbonate are converted into one molecule of pyruvate. In addition, this bicycle provides the secondary benefit of useful intermediates for biosynthesis: acetyl-CoA, glyoxylate, and succinyl-CoA. (iv) The hydroxypropionate-hydroxybutyrate cycle is found in aerobic Crenarchaeota, Acidianus, Metallosphaera, and Sulfolobales. Some of the intermediates and the carboxylation reactions are the same as in the 3-hydroxypropionate bicycle. One complete turn of this cycle generates two molecules of acetyl-CoA, one of which is reutilized in the the cycle and the other is removed for cell material biosynthesis. (v) The dicarboxylate-hydroxybutyrate cycle was named after its intermediates: succinate (a kind of dicarboxylate) and hydroxybutyrate. This cycle has been found only in Ignicoccus hospitals, a strictly anaerobic hyperthermophilic archaea. Recent genome study suggests that this cycle may exist in Desulfurococcales (to which Ignicoccus belongs) and Thermoproteales (a taxon close to the origin of archaea). The first half of the cycle, from acetyl-CoA to succinate-CoA, corresponds to the reductive citric acid cycle and the latter half of the cycle, from succinate-CoA to two molecules of acetyl-CoA, corresponds to the hydroxypropionate-hydroxybutyrate cycle.

Phosphate acetyltransferase-acetate kinase pathway, acetyl-CoA => acetate (module M00579, complete in this genome):
1. Acetyl-CoA <=> Acetyl phosphate. Acetyl-CoA + Orthophosphate <=> CoA + Acetyl phosphate (R00230, EC 2.3.1.8). Catalysed by putative phosphotransacetylase: pduL (T8CH_0936).
2. Acetyl phosphate <=> Acetate. ATP + Acetate <=> ADP + Acetyl phosphate (R00315, EC 2.7.2.1). Catalysed by acetate kinase: ackA (T8CH_1064).

Reductive acetyl-CoA pathway (Wood-Ljungdahl pathway) (module M00377, partly present):
1. CO2 => CO. CO + H2O + 2 Oxidized ferredoxin <=> CO2 + 2 Reduced ferredoxin + 2 H+ (R07157, EC 1.2.7.4). Catalysed by anaerobic carbon-monoxide dehydrogenase iron sulfur subunit: padI (T8CH_3031); anaerobic carbon-monoxide dehydrogenase catalytic subunit: cooS (T8CH_0649), cooS (T8CH_1211), cooS (T8CH_3032).
2. From the substrate of step 1: CO2 => Formate. CO2 + Hydrogen <=> Formate (R12754, EC 1.17.98.5, 1.17.98.-). Catalysed by iron hydrogenase HydA2: T8CH_3039; FeS-containing electron transfer protein: hydN (T8CH_3038), hydN (T8CH_3040).
3. Formate + Tetrahydrofolate => 10-Formyltetrahydrofolate. Tetrahydrofolate + Formate + ATP <=> ADP + Orthophosphate + 10-Formyltetrahydrofolate (R00943, EC 6.3.4.3). Catalysed by formate--tetrahydrofolate ligase: fhs (T8CH_0651), fhs (T8CH_1221).
4. 10-Formyltetrahydrofolate => 5,10-Methenyltetrahydrofolate. 5,10-Methenyltetrahydrofolate + H2O <=> 10-Formyltetrahydrofolate + H+ (R01655, EC 3.5.4.9). Catalysed by methylenetetrahydrofolate dehydrogenase (NADP+) / methenyltetrahydrofolate cyclohydrolase: folD (T8CH_0653); methenyltetrahydrofolate cyclohydrolase: fchA (T8CH_0652), T8CH_2474.
5. 5,10-Methenyltetrahydrofolate => 5,10-Methylenetetrahydrofolate. 5,10-Methylenetetrahydrofolate + NADP+ <=> 5,10-Methenyltetrahydrofolate + NADPH (R01220, EC 1.5.1.5). Catalysed by methylenetetrahydrofolate dehydrogenase (NADP+) / methenyltetrahydrofolate cyclohydrolase: folD.
6. 5,10-Methylenetetrahydrofolate => 5-Methyltetrahydrofolate. 5-Methyltetrahydrofolate + NAD+ <=> 5,10-Methylenetetrahydrofolate + NADH + H+ (R07168, EC 1.5.1.54). Catalysed by methylenetetrahydrofolate reductase (NADH): yitJ (T8CH_0382), T8CH_0655.
7. CO + 5-Methyltetrahydrofolate => Tetrahydrofolate + Acetyl-CoA. 5-Methyltetrahydrofolate + Co(I) corrinoid protein + H+ <=> Methyl-Co(III) corrinoid protein + Tetrahydrofolate (R02289, EC 2.1.1.258). Catalysed by 5-methyltetrahydrofolate corrinoid/iron sulfur protein methyltransferase: T8CH_0660. Then: Acetyl-CoA + Co(I) corrinoid protein + H+ <=> CO + Methyl-Co(III) corrinoid protein + CoA (R08433, EC 2.3.1.169). Catalysed by acetyl-CoA synthase: T8CH_0661. Alternatively: Tetrahydrofolate + Acetyl-CoA <=> 5-Methyltetrahydrofolate + CoA + CO (R10243, EC 2.1.1.258, 2.3.1.169). Catalysed by acetyl-CoA decarbonylase/synthase, CODH/ACS complex subunit delta: T8CH_0658; acetyl-CoA decarbonylase/synthase, CODH/ACS complex subunit gamma: T8CH_0659; acetyl-CoA synthase: T8CH_0661; 5-methyltetrahydrofolate corrinoid/iron sulfur protein methyltransferase: T8CH_0660.

Further reactions:
Acetyl-CoA => Malonyl-CoA. ATP + Acetyl-CoA + HCO3- <=> ADP + Orthophosphate + Malonyl-CoA (R00742, EC 6.4.1.2). Catalysed by acetyl-CoA carboxylase, biotin carboxylase subunit: accC (T8CH_1893); acetyl-CoA carboxylase carboxyl transferase subunit alpha: accA (T8CH_1891); acetyl-CoA carboxylase carboxyl transferase subunit beta: accD (T8CH_1892); acetyl-CoA carboxylase biotin carboxyl carrier protein: accB (T8CH_1894).
(S)-Methylmalonyl-CoA => (R)-Methylmalonyl-CoA. (R)-Methylmalonyl-CoA <=> (S)-Methylmalonyl-CoA (R02765, EC 5.1.99.1). Catalysed by methylmalonyl-CoA/ethylmalonyl-CoA epimerase: yqjC (T8CH_0062).
Fumarate <=> (S)-Malate. (S)-Malate <=> Fumarate + H2O (R01082, EC 4.2.1.2). Catalysed by fumarate hydratase subunit alpha: T8CH_1130; fumarate hydratase subunit beta: T8CH_1131.
Acetoacetyl-CoA => Acetyl-CoA. 2 Acetyl-CoA <=> CoA + Acetoacetyl-CoA (R00238, EC 2.3.1.9). Catalysed by acetyl-CoA C-acetyltransferase: mmgA (T8CH_2395), T8CH_2509.
Acetyl-CoA => Pyruvate. 2 Reduced ferredoxin + Acetyl-CoA + CO2 + 2 H+ <=> 2 Oxidized ferredoxin + Pyruvate + CoA (R01196, EC 1.2.7.1, 1.2.7.11). Catalysed by 2-oxoglutarate/2-oxoacid ferredoxin oxidoreductase subunit alpha: vorB (T8CH_0095), T8CH_0818, korA (T8CH_1906), vorB (T8CH_1977); 2-oxoglutarate/2-oxoacid ferredoxin oxidoreductase subunit beta: T8CH_0096, T8CH_0817, korB (T8CH_1905), T8CH_1976; pyruvate-ferredoxin/flavodoxin oxidoreductase: T8CH_0937.
Acetyl-CoA => Pyruvate. Pyruvate + CoA + Oxidized flavodoxin <=> Acetyl-CoA + CO2 + Reduced flavodoxin (R10866, EC 1.2.8.1). Catalysed by pyruvate-ferredoxin/flavodoxin oxidoreductase: T8CH_0937.
Pyruvate => Phosphoenolpyruvate. ATP + Pyruvate + Orthophosphate <=> AMP + Phosphoenolpyruvate + Diphosphate (R00206, EC 2.7.9.1). Catalysed by pyruvate, orthophosphate dikinase: ppdK (T8CH_2251).
Pyruvate => Oxaloacetate. ATP + Pyruvate + HCO3- <=> ADP + Orthophosphate + Oxaloacetate (R00344, EC 6.4.1.1). Catalysed by pyruvate carboxylase: pycA (T8CH_1302).
Succinyl-CoA => 2-Oxoglutarate. 2 Reduced ferredoxin + Succinyl-CoA + CO2 + 2 H+ <=> 2 Oxidized ferredoxin + 2-Oxoglutarate + CoA (R01197, EC 1.2.7.11, 1.2.7.3). Catalysed by 2-oxoglutarate/2-oxoacid ferredoxin oxidoreductase subunit alpha: vorB, T8CH_0818, korA; 2-oxoglutarate/2-oxoacid ferredoxin oxidoreductase subunit beta: T8CH_0096, T8CH_0817, korB, T8CH_1976; 2-oxoglutarate ferredoxin oxidoreductase subunit delta: T8CH_0094, T8CH_1907; 2-oxoglutarate ferredoxin oxidoreductase subunit gamma: T8CH_0097, korC (T8CH_1904), T8CH_1975.

Other genes on the map:
aco (T8CH_1273): Aconitate hydratase

Modules complete in this genome:
Phosphate acetyltransferase-acetate kinase pathway, acetyl-CoA => acetate (M00579)
